Carbohydrate-active enzymes of one genome, by CAZy family (locus or protein name [GenBank protein]).
Glycoside Hydrolases (GH) in 5 proteins; GlycosylTransferases (GT) in 20 proteins; Carbohydrate Esterases (CE) in 1 proteins; Carbohydrate-Binding Modules (CBM) in 2 proteins

GH23
  BTN50_1221 [ATF09710.1]
  BTN50_0787 [ATF09298.1]
GH73
  BTN50_0266 [ATF08804.1]
GH102
  BTN50_1521 [ATF09994.1]
GH103
  BTN50_0553 [ATF09080.1]
GT2
  BTN50_0365 [ATF08899.1]
  BTN50_0870 [ATF09377.1]
GT4
  BTN50_0513 [ATF09040.1]
  BTN50_0511 [ATF09038.1]
  BTN50_0512 [ATF09039.1]
  BTN50_0859 [ATF09366.1]
  BTN50_0925 [ATF09432.1]
GT9
  BTN50_0869 [ATF09376.1]
  BTN50_0872 [ATF09379.1]
  BTN50_0286 [ATF08823.1]
GT19
  BTN50_1501 [ATF09975.1]
GT28
  BTN50_0438 [ATF08968.1]
GT30
  BTN50_0874 [ATF09381.1]
GT51
  BTN50_0918 [ATF09425.1]
GT119
  BTN50_0439 [ATF08969.1]
  BTN50_1405 [ATF09884.1]
GT121
  BTN50_0287 [ATF08824.1]
  BTN50_2027 [ATF10441.1]
GTnc
  BTN50_0472 [ATF09001.1]
  BTN50_0922 [ATF09429.1]
CE11
  BTN50_0433 [ATF08963.1]
CBM50
  BTN50_1535 [ATF10008.1]
CBM50+CBM50+CBM50
  BTN50_0952 [ATF09457.1]

The entry described above is Candidatus Enterovibrio luxaltus.